Clusters of the STRING functional association network
Organism: Glycine max

mRNA cleavage factor complex, and Fip1 motif: A0A0R0EYA5, LOC102662278, LOC100791889, A0A0R0GQZ5, A0A0R0HIA6, A0A0R0HIC1, A0A0R0HYV7, LOC100816396, A0A0R0I767, A0A0R0IAV3, A0A0R0K592, A0A0R0KK04, A0A0R0KRC8, C6SXT8_SOYBN, C6SZ62_SOYBN, I1KC49_SOYBN, I1KD31_SOYBN, I1KUP5_SOYBN, I1L0D3_SOYBN, I1L3K1_SOYBN, I1LDA7_SOYBN, I1MG20_SOYBN, I1MQ84_SOYBN, I1N761_SOYBN, I1NH73_SOYBN, I1NJ79_SOYBN, K7K3E3_SOYBN, K7KFY5_SOYBN, K7KJ12_SOYBN, K7LA72_SOYBN, K7LCU5_SOYBN, K7LDR8_SOYBN, K7LHS7_SOYBN, K7LL37_SOYBN, K7LLB6_SOYBN, K7LVE4_SOYBN, K7M8D9_SOYBN, K7MBA3_SOYBN, K7MD15_SOYBN, K7MI53_SOYBN, K7MLE6_SOYBN, K7N3F0_SOYBN
Asp/Glu racemase, and mRNA stabilization: A0A0R0FCJ0, A0A0R0FME2, A0A0R0JNZ7, A0A0R0KMG5, I1M5S1_SOYBN, I1MCH9_SOYBN, I1MV72_SOYBN, K7LFC4_SOYBN, K7LSU9_SOYBN, K7ML62_SOYBN
Asp/Glu racemase, and Response to nickel cation: A0A0R0FCJ0, A0A0R0FME2, A0A0R0JNZ7, A0A0R0KMG5, I1MCH9_SOYBN
mRNA cleavage factor complex, and Fip1 motif: A0A0R0EYA5, LOC102662278, LOC100791889, A0A0R0GQZ5, A0A0R0HIA6, A0A0R0HIC1, LOC100816396, A0A0R0I767, A0A0R0IAV3, A0A0R0KK04, A0A0R0KRC8, C6SXT8_SOYBN, C6SZ62_SOYBN, I1KD31_SOYBN, I1KUP5_SOYBN, I1L0D3_SOYBN, I1L3K1_SOYBN, I1LDA7_SOYBN, I1MG20_SOYBN, I1MQ84_SOYBN, I1N761_SOYBN, I1NH73_SOYBN, I1NJ79_SOYBN, K7K3E3_SOYBN, K7KFY5_SOYBN, K7LA72_SOYBN, K7LCU5_SOYBN, K7LDR8_SOYBN, K7LHS7_SOYBN, K7LL37_SOYBN, K7LVE4_SOYBN, K7M8D9_SOYBN, K7MBA3_SOYBN, K7MD15_SOYBN, K7MI53_SOYBN, K7N3F0_SOYBN
Mixed, incl. A20-like zinc finger, and Spermidine metabolic process: LOC100499995, LOC100801843, A0A0R0GYF4, LOC100791094, A0A0R0HI97, A0A0R0IQ86, A0A0R0IV85, A0A0R0JKV3, A0A0R0K096, I1JNG1_SOYBN, I1JTT6_SOYBN, I1K898_SOYBN, I1KXM5_SOYBN, I1L1C7_SOYBN, I1MDS4_SOYBN, I1MFG6_SOYBN, I1MQA8_SOYBN, I1MTD9_SOYBN, I1N7J2_SOYBN, I1NCS0_SOYBN, I1NG53_SOYBN, K7KH69_SOYBN, K7L485_SOYBN, K7L4T2_SOYBN, K7LZ12_SOYBN, K7MBS7_SOYBN, K7MK09_SOYBN, GMALMT26
Mixed, incl. Glycosyl transferase family 2, and Receptor-like kinase WAK-like: LOC100791094, A0A0R0K096, I1JTT6_SOYBN, I1K898_SOYBN, I1KXM5_SOYBN, I1MDS4_SOYBN, I1MTD9_SOYBN, I1N7J2_SOYBN, I1NCS0_SOYBN, K7KH69_SOYBN, K7L4T2_SOYBN
Mixed, incl. Receptor-like kinase WAK-like, and Exostosin, GT47 domain: LOC100791094, I1JTT6_SOYBN, I1K898_SOYBN, I1MDS4_SOYBN, I1NCS0_SOYBN, K7KH69_SOYBN
Glycosyl transferase family 2, and Pentacotripeptide-repeat region of PRORP: A0A0R0K096, I1KXM5_SOYBN, I1MTD9_SOYBN, I1N7J2_SOYBN, K7L4T2_SOYBN
mRNA cleavage factor complex, and Fip1 motif: A0A0R0EYA5, LOC100791889, A0A0R0GQZ5, A0A0R0HIA6, A0A0R0HIC1, LOC100816396, A0A0R0KK04, C6SZ62_SOYBN, I1KD31_SOYBN, I1KUP5_SOYBN, I1L0D3_SOYBN, I1L3K1_SOYBN, I1LDA7_SOYBN, I1MG20_SOYBN, I1MQ84_SOYBN, I1N761_SOYBN, I1NH73_SOYBN, I1NJ79_SOYBN, K7K3E3_SOYBN, K7KFY5_SOYBN, K7LDR8_SOYBN, K7LHS7_SOYBN, K7LL37_SOYBN, K7LVE4_SOYBN, K7M8D9_SOYBN, K7MBA3_SOYBN, K7MD15_SOYBN, K7MI53_SOYBN, K7N3F0_SOYBN
Mixed, incl. Spermidine metabolic process, and Ligated ion channel L-glutamate- and glycine-binding site: LOC100801843, A0A0R0HI97, A0A0R0IQ86, A0A0R0IV85, A0A0R0JKV3, I1L1C7_SOYBN, I1MFG6_SOYBN, K7L485_SOYBN, K7LZ12_SOYBN, K7MBS7_SOYBN, K7MK09_SOYBN, GMALMT26
Mixed, incl. Ligated ion channel L-glutamate- and glycine-binding site, and TLD: A0A0R0JKV3, I1MFG6_SOYBN, K7LZ12_SOYBN, K7MK09_SOYBN, GMALMT26
mRNA cleavage factor complex, and Fip1 motif: LOC100791889, A0A0R0GQZ5, A0A0R0HIA6, A0A0R0HIC1, LOC100816396, A0A0R0KK04, C6SZ62_SOYBN, I1KD31_SOYBN, I1KUP5_SOYBN, I1L0D3_SOYBN, I1L3K1_SOYBN, I1LDA7_SOYBN, I1MG20_SOYBN, I1MQ84_SOYBN, I1N761_SOYBN, I1NH73_SOYBN, I1NJ79_SOYBN, K7K3E3_SOYBN, K7LDR8_SOYBN, K7LVE4_SOYBN, K7M8D9_SOYBN, K7MBA3_SOYBN, K7MI53_SOYBN, K7N3F0_SOYBN
Mixed, incl. mRNA 3-end processing by stem-loop binding and cleavage, and N6-methyladenosine-containing RNA binding: LOC100791889, A0A0R0HIC1, A0A0R0KK04, I1KUP5_SOYBN, I1L0D3_SOYBN, I1L3K1_SOYBN, I1LDA7_SOYBN, I1MG20_SOYBN, I1MQ84_SOYBN, I1N761_SOYBN, K7LDR8_SOYBN, K7MI53_SOYBN
Mixed, incl. mRNA 3-end processing by stem-loop binding and cleavage, and mRNA cleavage stimulating factor complex: LOC100791889, A0A0R0HIC1, A0A0R0KK04, I1KUP5_SOYBN, I1LDA7_SOYBN, I1N761_SOYBN
Mixed, incl. Gamma-tubulin complex, and UTP metabolic process: A0A0R0F7M5, LOC100795585, A0A0R0HE66, A0A0R0HTI4, LOC113002366, A0A0R0IZS5, A0A0R0K7D8, A0A0R0KGM4, A0A0R0KUQ9, A0A0R0KZG3, A0A0R0L394, LOC100819931, A0A0R0LE28, A0A0R0LFX2, A0A368UG67, A0A368UI16, C6T5S8_SOYBN, I1J6X9_SOYBN, I1JBK8_SOYBN, I1JI29_SOYBN, I1JMQ0_SOYBN, I1JNM3_SOYBN, I1JRY0_SOYBN, I1JXA6_SOYBN, I1K697_SOYBN, I1K7W7_SOYBN, I1KCC8_SOYBN, I1KTR2_SOYBN, I1KW90_SOYBN, I1L7U5_SOYBN, I1LQV0_SOYBN, I1LVF2_SOYBN, I1MNG2_SOYBN, I1N3L5_SOYBN, I1NCI3_SOYBN, I1NEX8_SOYBN, K7K229_SOYBN, K7K5M8_SOYBN, K7KDR6_SOYBN, K7KDY0_SOYBN, K7L603_SOYBN, K7LE47_SOYBN, K7LIZ3_SOYBN, K7LRW9_SOYBN, K7M1G6_SOYBN, K7M5A1_SOYBN, K7M715_SOYBN, K7M7N8_SOYBN, K7M801_SOYBN, K7ME40_SOYBN, K7MSC2_SOYBN, K7MYG9_SOYBN, K7N2G7_SOYBN, K7N504_SOYBN
Mixed, incl. Gamma-tubulin complex, and Lactose permease-like: A0A0R0F7M5, LOC100795585, A0A0R0HE66, A0A0R0HTI4, LOC113002366, A0A0R0K7D8, A0A0R0KGM4, A0A0R0KUQ9, A0A0R0KZG3, LOC100819931, A0A0R0LE28, A0A0R0LFX2, A0A368UG67, A0A368UI16, C6T5S8_SOYBN, I1J6X9_SOYBN, I1JBK8_SOYBN, I1JI29_SOYBN, I1JMQ0_SOYBN, I1JNM3_SOYBN, I1JRY0_SOYBN, I1JXA6_SOYBN, I1K697_SOYBN, I1K7W7_SOYBN, I1KCC8_SOYBN, I1KTR2_SOYBN, I1L7U5_SOYBN, I1LQV0_SOYBN, I1LVF2_SOYBN, I1NCI3_SOYBN, I1NEX8_SOYBN, K7K229_SOYBN, K7K5M8_SOYBN, K7KDR6_SOYBN, K7KDY0_SOYBN, K7L603_SOYBN, K7LE47_SOYBN, K7LIZ3_SOYBN, K7M1G6_SOYBN, K7M5A1_SOYBN, K7M715_SOYBN, K7M7N8_SOYBN, K7M801_SOYBN, K7ME40_SOYBN, K7MSC2_SOYBN, K7MYG9_SOYBN, K7N2G7_SOYBN, K7N504_SOYBN
Mixed, incl. Gamma-tubulin complex, and Lactose permease-like: LOC100795585, A0A0R0HE66, LOC113002366, A0A0R0K7D8, A0A0R0KGM4, A0A368UG67, C6T5S8_SOYBN, I1J6X9_SOYBN, I1JBK8_SOYBN, I1JI29_SOYBN, I1JMQ0_SOYBN, I1JNM3_SOYBN, I1JRY0_SOYBN, I1K697_SOYBN, I1K7W7_SOYBN, I1KCC8_SOYBN, I1KTR2_SOYBN, I1L7U5_SOYBN, I1LQV0_SOYBN, I1LVF2_SOYBN, I1NCI3_SOYBN, I1NEX8_SOYBN, K7K5M8_SOYBN, K7KDR6_SOYBN, K7KDY0_SOYBN, K7LE47_SOYBN, K7LIZ3_SOYBN, K7M5A1_SOYBN, K7M715_SOYBN, K7M7N8_SOYBN, K7M801_SOYBN, K7ME40_SOYBN, K7MSC2_SOYBN, K7MYG9_SOYBN, K7N2G7_SOYBN
Gamma-tubulin complex, and Lactose permease-like: LOC100795585, A0A0R0HE66, LOC113002366, A0A0R0K7D8, A0A0R0KGM4, A0A368UG67, C6T5S8_SOYBN, I1J6X9_SOYBN, I1JBK8_SOYBN, I1JI29_SOYBN, I1JMQ0_SOYBN, I1JNM3_SOYBN, I1JRY0_SOYBN, I1K697_SOYBN, I1K7W7_SOYBN, I1KTR2_SOYBN, I1L7U5_SOYBN, I1NCI3_SOYBN, K7K5M8_SOYBN, K7KDY0_SOYBN, K7LIZ3_SOYBN, K7M5A1_SOYBN, K7M715_SOYBN, K7M7N8_SOYBN, K7ME40_SOYBN, K7MYG9_SOYBN, K7N2G7_SOYBN
Gamma-tubulin complex: LOC100795585, A0A0R0K7D8, A0A368UG67, I1JBK8_SOYBN, I1JI29_SOYBN, I1JNM3_SOYBN, I1JRY0_SOYBN, I1K7W7_SOYBN, I1L7U5_SOYBN, I1NCI3_SOYBN, K7K5M8_SOYBN, K7KDY0_SOYBN, K7LIZ3_SOYBN, K7M5A1_SOYBN, K7M7N8_SOYBN, K7MYG9_SOYBN
Gamma tubulin complex component protein, N-terminal: LOC100795585, A0A0R0K7D8, A0A368UG67, I1JBK8_SOYBN, I1JRY0_SOYBN, I1K7W7_SOYBN, I1L7U5_SOYBN, I1NCI3_SOYBN, K7K5M8_SOYBN, K7MYG9_SOYBN
Gamma tubulin complex component protein, N-terminal: A0A0R0K7D8, A0A368UG67, I1JRY0_SOYBN, I1L7U5_SOYBN, K7MYG9_SOYBN
Gamma tubulin complex component protein, N-terminal: LOC100795585, I1JBK8_SOYBN, I1K7W7_SOYBN, I1NCI3_SOYBN, K7K5M8_SOYBN
Regulation of microtubule nucleation, and Tubulin complex: I1JI29_SOYBN, I1JNM3_SOYBN, K7KDY0_SOYBN, K7LIZ3_SOYBN, K7M7N8_SOYBN
Cleavage and polyadenylation factor 2 C-terminal, and N6-methyladenosine-containing RNA binding: I1L0D3_SOYBN, I1L3K1_SOYBN, I1MG20_SOYBN, I1MQ84_SOYBN, K7LDR8_SOYBN, K7MI53_SOYBN
Mixed, incl. Lactose permease-like, and Nucleoside-triphosphatase, THEP1 type: A0A0R0HE66, LOC113002366, A0A0R0KGM4, I1JMQ0_SOYBN, K7ME40_SOYBN, K7N2G7_SOYBN
Mitochondrial RNA processing, and PPR repeat: A0A0R0F7M5, A0A0R0KUQ9, LOC100819931, A0A0R0LFX2, K7L603_SOYBN, K7M1G6_SOYBN, K7N504_SOYBN
Smr domain, and PPR repeat: A0A0R0EPR9, A0A0R0FUY8, LOC100812269, LOC106796311, A0A0R0G202, A0A0R0HMD3, A0A0R0I206, LOC100818251, A0A0R0IPM5, LOC100789069, A0A0R0J900, LOC100790449, LOC100790966, A0A0R0K537, A0A0R0KZS9, A0A368UH58, I1JNP6_SOYBN, I1JV24_SOYBN, I1JYR8_SOYBN, I1KAS7_SOYBN, I1KKP3_SOYBN, I1KNK8_SOYBN, I1L026_SOYBN, I1L028_SOYBN, I1LF84_SOYBN, I1LYU6_SOYBN, I1M6I0_SOYBN, I1MFR2_SOYBN, I1MQY6_SOYBN, I1ND42_SOYBN, I1NF60_SOYBN, K7KBL6_SOYBN, K7KP72_SOYBN, K7L2F5_SOYBN, K7L5N5_SOYBN, K7LEZ0_SOYBN, K7M4W3_SOYBN, K7M7V2_SOYBN, K7MCJ7_SOYBN, K7MP53_SOYBN, K7MRQ6_SOYBN
Smr domain, and PPR repeat: A0A0R0EPR9, A0A0R0FUY8, LOC100812269, LOC106796311, A0A0R0G202, A0A0R0HMD3, LOC100789069, A0A0R0J900, LOC100790966, A0A0R0K537, A0A368UH58, I1JNP6_SOYBN, I1JYR8_SOYBN, I1KAS7_SOYBN, I1KKP3_SOYBN, I1L026_SOYBN, I1LF84_SOYBN, I1M6I0_SOYBN, I1MFR2_SOYBN, I1MQY6_SOYBN, I1ND42_SOYBN, I1NF60_SOYBN, K7KBL6_SOYBN, K7KP72_SOYBN, K7L5N5_SOYBN, K7LEZ0_SOYBN, K7M4W3_SOYBN, K7MP53_SOYBN, K7MRQ6_SOYBN
Mostly uncharacterized, incl. Small MutS-related domain, and Mitochondrial mRNA processing: A0A0R0EPR9, A0A0R0FUY8, LOC100812269, LOC106796311, LOC100789069, A0A0R0J900, LOC100790966, A0A0R0K537, I1JNP6_SOYBN, I1JYR8_SOYBN, I1KAS7_SOYBN, I1KKP3_SOYBN, I1LF84_SOYBN, I1M6I0_SOYBN, I1MQY6_SOYBN, I1ND42_SOYBN, K7KBL6_SOYBN, K7KP72_SOYBN, K7L5N5_SOYBN, K7LEZ0_SOYBN, K7M4W3_SOYBN
Mixed, incl. Regulation of gene expression by genomic imprinting, and Pentatricopeptide repeat-containing protein PPR5-like: A0A0R0EPR9, A0A0R0FUY8, LOC100812269, LOC100790966, I1JNP6_SOYBN, I1JYR8_SOYBN, I1KAS7_SOYBN, I1LF84_SOYBN, I1M6I0_SOYBN, I1MQY6_SOYBN, I1ND42_SOYBN, K7KBL6_SOYBN, K7M4W3_SOYBN
Mixed, incl. Pentatricopeptide repeat-containing protein PPR5-like, and Regulation of gene expression by genomic imprinting: A0A0R0FUY8, I1JNP6_SOYBN, I1KAS7_SOYBN, I1M6I0_SOYBN, I1ND42_SOYBN
Mixed, incl. Small MutS-related domain, and Mitochondrial mRNA processing: LOC106796311, A0A0R0K537, I1KKP3_SOYBN, K7KP72_SOYBN, K7LEZ0_SOYBN
Mixed, incl. Smr domain, and Chloroplast RNA processing: A0A0R0G202, A0A368UH58, I1L026_SOYBN, I1MFR2_SOYBN, I1NF60_SOYBN, K7MP53_SOYBN
Smr domain, and Pentacotripeptide-repeat region of PRORP: A0A0R0I206, LOC100818251, A0A0R0IPM5, LOC100790449, A0A0R0KZS9, I1JV24_SOYBN, I1KNK8_SOYBN, I1L028_SOYBN, I1LYU6_SOYBN, K7L2F5_SOYBN, K7M7V2_SOYBN, K7MCJ7_SOYBN
Smr domain, and Pentacotripeptide-repeat region of PRORP: LOC100818251, I1JV24_SOYBN, I1L028_SOYBN, I1LYU6_SOYBN, K7L2F5_SOYBN, K7M7V2_SOYBN
Mixed, incl. Pentacotripeptide-repeat region of PRORP, and Pentacotripeptide-repeat region of PRORP: A0A0R0FSM1, LOC112999808, A0A0R0G6U3, A0A0R0I9Q2, A0A0R0I9Q5, A0A0R0KFW3, LOC100786292, LOC100799638, A0A368UIL2, K7LCU7_SOYBN, K7LMI2_SOYBN
Mixed, incl. Pentacotripeptide-repeat region of PRORP, and E+ motif: LOC112999808, A0A0R0I9Q2, LOC100786292, A0A368UIL2, K7LCU7_SOYBN, K7LMI2_SOYBN
Pentacotripeptide-repeat region of PRORP, and PPR repeat: A0A0R0FSM1, A0A0R0G6U3, A0A0R0I9Q5, A0A0R0KFW3, LOC100799638
mRNA 3-end processing by stem-loop binding and cleavage, and Pre-mRNA 3 end processing protein Pfs2-like: A0A0R0GQZ5, A0A0R0HIA6, C6SZ62_SOYBN, K7LVE4_SOYBN, K7MBA3_SOYBN
Pentatricopeptide repeat domain: A0A0R0G655, A0A0R0GQA3, LOC100809831, A0A0R0IW18, LOC100807076, A0A0R0J6E7, A0A0R0JMG4, LOC100788461, A0A0R0KN33, A0A0R0LFR6, A0A368UGL4, I1JB37_SOYBN, I1KJY2_SOYBN, I1KKC0_SOYBN, I1LJY8_SOYBN, I1M3W6_SOYBN, I1MFG1_SOYBN, I1NFU8_SOYBN, K7KB23_SOYBN, K7KEI0_SOYBN, K7KN57_SOYBN, K7L8C6_SOYBN, K7LGU0_SOYBN, K7LZV6_SOYBN, K7M2H2_SOYBN
